ADP-L-glycero-beta-D-manno-heptose biosynthesis in Methylobacter tundripaludum SV96

Class: Nucleotide-sugar biosynthesis. Proteins placed by automatic annotation (unreviewed entries).

Sub-pathway: ADP-L-glycero-beta-D-manno-heptose from D-glycero-beta-D-manno-heptose 7-phosphate
Step 1 of 4: D-glycero-beta-D-manno-heptose-7-phosphate kinase (EC 2.7.1.167); D-glycero-beta-D-manno-heptose 1-phosphate adenylyltransferase (EC 2.7.7.70). Genes: hldE (Mettu_1853, G3IW80)
  D-glycero-beta-D-manno-heptose 7-phosphate + ATP = D-glycero-beta-D-manno-heptose 1,7-bisphosphate + ADP + H(+) [RHEA:27473]
  D-glycero-beta-D-manno-heptose 1-phosphate + ATP + H(+) = ADP-D-glycero-beta-D-manno-heptose + diphosphate [RHEA:27465]
Step 4 of 4: ADP-glyceromanno-heptose 6-epimerase (EC 5.1.3.20). Genes: hldD (Mettu_1852, G3IW79)
  ADP-D-glycero-beta-D-manno-heptose = ADP-L-glycero-beta-D-manno-heptose [RHEA:17577]
